Heme O biosynthesis in Methylomonas methanica MC09

Class: Porphyrin-containing compound metabolism. Proteins placed by automatic annotation (unreviewed entries).

Sub-pathway: heme O from protoheme
Step 1 of 1: heme o synthase (EC 2.5.1.141). Genes: cyoE (Metme_4126, G0A159)
  heme b + (2E,6E)-farnesyl diphosphate + H2O = Fe(II)-heme o + diphosphate [RHEA:28070]
